# Quorum sensing - Rugamonas sp. DEMB1
KEGG pathway rug02024
Organism: Rugamonas sp. DEMB1 (Prokaryotes > Bacteria > Betaproteobacteria > Rugamonas)
Genes are placed on KEGG's reference pathway by orthology. The organism may not use every step.
Class: Cellular Processes > Cellular community - prokaryotes

Quorum sensing (QS) is a regulatory system that allows bacteria to share information about cell density and adjust gene expression accordingly. All QS bacteria produce and release chemical signal molecules called autoinducers (AIs) that increase in concentration as a function of cell density. The most commonly studied AIs belong to one of the following three categories: acylated homoserine lactones, also referred to as AI-1, used by Gram-negative bacteria; peptide signals, used by Gram-positive bacteria; and AI-2, used by both Gram-negative and Gram-positive bacteria. QS can be divided into at least 4 steps: production of AIs by the bacterial cell; release of AIs, either actively or passively, into the surrounding environment; recognition of AIs by specific receptors; and leading to changes in gene regulation once they exceed a threshold concentration. The processes controlled by QS include virulence, competence, conjugation, antibiotic production, motility, sporulation, and biofilm formation.

## Interactions and regulation (reference wiring, genes placed by orthology)
- Key: -> activation, -| inhibition, => induced expression, =| repressed expression, --- binding, -+- dissociation, ..> indirect effect, -/- lost interaction, ... state change.
- cqsA is linked to QC826_05205 [cqsS] via CAI-1
- QC826_15185 [qseC] -> QC826_15180 [qseB]; kdpE/QC826_00955 [kdpE] (phosphorylation)
- QC826_15180 [qseB] => flhD; flhC

## Genes
- cqsA (QC826_05210): quorum-sensing autoinducer CAI-1 synthase [K10915; EC 2.3.-.-]
- QC826_05205: HAMP domain-containing sensor histidine kinase [K10916; EC 2.7.13.3, 3.1.3.-]
- hfq (QC826_07420): RNA chaperone Hfq [K03666]
- trpE (QC826_25530): anthranilate synthase component I [K01657; EC 4.1.3.27]
- QC826_25535: aminodeoxychorismate/anthranilate synthase component II [K01658; EC 4.1.3.27]
- QC826_28215: acyl-homoserine-lactone synthase [K13061; EC 2.3.1.184]
- QC826_26485: glycosyltransferase [K18101; EC 2.4.1.-]
- QC826_13645: PhzA/PhzB family protein [K20260]
- QC826_13605: 3-deoxy-7-phosphoheptulonate synthase [K01626; EC 2.5.1.54]
- aroG (QC826_23230): 3-deoxy-7-phosphoheptulonate synthase AroG [K01626; EC 2.5.1.54]
- QC826_13640: isochorismatase family protein [K20261; EC 3.3.2.15]
- QC826_13635: anthranilate synthase family protein [K13063; EC 2.6.1.86]
- QC826_13625: PhzF family phenazine biosynthesis protein [K06998; EC 5.3.3.17]
- QC826_13620: pyridoxal 5'-phosphate synthase [K20262; EC 1.10.3.16]
- QC826_15185: ATP-binding protein [K07645; EC 2.7.13.3]
- QC826_15180: response regulator [K07666]
- QC826_06895: HAMP domain-containing sensor histidine kinase [K07711; EC 2.7.13.3]
- flhD (QC826_08765): flagellar transcriptional regulator FlhD [K02403]
- flhC (QC826_08770): flagellar transcriptional regulator FlhC [K02402]
- QC826_00955: response regulator [K07667]
- kdpE (QC826_02535): two-component system response regulator KdpE [K07667]
- QC826_02240: ABC transporter substrate-binding protein [K01999]
- QC826_04125: branched-chain amino acid ABC transporter substrate-binding protein [K01999]
- QC826_04615: branched-chain amino acid ABC transporter substrate-binding protein [K01999]
- QC826_09545: ABC transporter substrate-binding protein [K01999]
- QC826_12275: branched-chain amino acid ABC transporter substrate-binding protein [K01999]
- QC826_12825: branched-chain amino acid ABC transporter substrate-binding protein [K01999]
- QC826_13810: ABC transporter substrate-binding protein [K01999]
- QC826_17230: ABC transporter substrate-binding protein [K01999]
- QC826_23655: substrate-binding domain-containing protein [K01999]
- QC826_28875: ABC transporter substrate-binding protein [K01999]
- QC826_29230: ABC transporter substrate-binding protein [K01999]
- QC826_02245: branched-chain amino acid ABC transporter permease [K01997]
- QC826_04945: branched-chain amino acid ABC transporter permease [K01997]
- QC826_12830: branched-chain amino acid ABC transporter permease [K01997]
- QC826_17235: branched-chain amino acid ABC transporter permease [K01997]
- QC826_23640: branched-chain amino acid ABC transporter permease [K01997]
- QC826_28865: branched-chain amino acid ABC transporter permease [K01997]
- QC826_29225: branched-chain amino acid ABC transporter permease [K01997]
- QC826_02250: branched-chain amino acid ABC transporter permease [K01998]
- QC826_04950: ABC transporter ATP-binding protein [K01998]
- QC826_23635: branched-chain amino acid ABC transporter permease [K01998]
- QC826_28870: branched-chain amino acid ABC transporter permease [K01998]
- QC826_29220: branched-chain amino acid ABC transporter permease [K01998]
- QC826_02255: ABC transporter ATP-binding protein [K01995]
- QC826_04955: ABC transporter ATP-binding protein [K01995]
- QC826_12840: ABC transporter ATP-binding protein [K01995]
- QC826_17250: ABC transporter ATP-binding protein [K01995]
- QC826_23650: ABC transporter ATP-binding protein [K01995]
- QC826_28860: ABC transporter ATP-binding protein [K01995]
- QC826_29240: ABC transporter ATP-binding protein [K01995]
- QC826_04960: ABC transporter ATP-binding protein [K01996]
- QC826_12845: ABC transporter ATP-binding protein [K01996]
- QC826_17255: ABC transporter ATP-binding protein [K01996]
- QC826_23645: ABC transporter ATP-binding protein [K01996]
- QC826_28880: ABC transporter ATP-binding protein [K01996]
- QC826_09520: long-chain fatty acid--CoA ligase [K01897; EC 6.2.1.3]
- QC826_11870: AMP-binding protein [K01897; EC 6.2.1.3]
- QC826_28855: AMP-binding protein [K01897; EC 6.2.1.3]
- QC826_28850: Crp/Fnr family transcriptional regulator [K10914]
- QC826_30470: cyclic nucleotide-binding domain-containing protein [K10914]
- ribA (QC826_08335): GTP cyclohydrolase II [K01497; EC 3.5.4.25]
- QC826_04150: efflux transporter outer membrane subunit [K18139]
- QC826_05660: efflux transporter outer membrane subunit [K18139]
- QC826_06980: efflux transporter outer membrane subunit [K18139]
- QC826_08435: efflux transporter outer membrane subunit [K18139]
- QC826_21665: efflux transporter outer membrane subunit [K18139]
- QC826_23185: ABC transporter permease [K02033]
- QC826_23175: ABC transporter ATP-binding protein [K02031]
- yidC (QC826_30990): membrane protein insertase YidC [K03217]
- secE (QC826_27725): preprotein translocase subunit SecE [K03073]
- secG (QC826_08095): preprotein translocase subunit SecG [K03075]
- secY (QC826_27215): preprotein translocase subunit SecY [K03076]
- yajC (QC826_00245): preprotein translocase subunit YajC [K03210]
- secB (QC826_28110): protein-export chaperone SecB [K03071]
- ffh (QC826_02625): signal recognition particle protein [K03106; EC 3.6.5.4]
- QC826_25925: phospholipase C, phosphocholine-specific [K01114; EC 3.1.4.3]
